Organism: Heterocephalus glaber
Source: Rat Genome Database Pathway Ontology annotations
Evidence codes: ISO sequence orthology

Genes annotated directly: ISO from SMPDB (20):
F7 F11 Klkb1 F13b Ggcx Plg F8 Col1a1 F10 F12 Fgb F2 Fgg Vkorc1 F13a1 F5 F3 F9 Plat Fga

Pathway: alteplase pharmacodynamics pathway
The pathway of alteplase-target interaction and of the biochemical or physiological responses to drug. Alteplase is one of several recombinant tissue plasminogen activators. Alteplase is used for treatment of myocardial infarction and ischemic stroke, among others. Genetic variations can cause differences in the response of the organism to the drug.
Identifier: PW:0001637
Parent terms: is a alteplase drug pathway
